Chromatin organisation > post-translational histone modification > histone acetylation > histone acetyltransferase (HAC/HPCAT)
Petunia axillaris, MapMan bin assignment (PLAZA 5.0)

Identifier: 12.3.1.2
Parent bin: Chromatin organisation > post-translational histone modification > histone acetylation

Genes assigned to this bin (3):
- Peaxi162Scf00097g01412
- Peaxi162Scf00329g00813
- Peaxi162Scf01056g00249
